L-homocysteine biosynthesis in Microbacterium pygmaeum

Class: Amino-acid biosynthesis. Proteins placed by automatic annotation (unreviewed entries).

Sub-pathway: L-homocysteine from S-adenosyl-L-homocysteine
Step 1 of 1: adenosylhomocysteinase (EC 3.13.2.1). Genes: ahcY (SAMN04489810_3127, A0A1G8CNS9)
  S-adenosyl-L-homocysteine + H2O = L-homocysteine + adenosine [RHEA:21708]
